Path2Models BMID000000142359: Fatty acid degradation
Organism: Fervidicoccus fontis (strain DSM 19380 / VKM B-2539 / Kam940)
2 reactions and 2 genes.
The model assigns no subsystems; reactions are grouped by the KEGG pathway of their KEGG reaction, so a group may be only a fragment of its pathway. Arrows are two-way because the pipeline did not curate directions.

1. butanoyl-CoA:acetyl-CoA C-butanoyltransferase, EC 2.3.1.155, 2.3.1.16, 2.3.1.9
   CoA + 3-oxohexanoyl-CoA ⇌ acetyl-CoA(4-) + butanoyl-CoA  (intracellular)
   Genes: FFONT_RS01570 [FFONT_0320] or FFONT_RS02985 [FFONT_0606]

2. Acetyl-CoA:acetyl-CoA C-acetyltransferase, EC 2.3.1.16, 2.3.1.9
   CoA + acetoacetyl-CoA(4-) ⇌ 2 acetyl-CoA(4-)  (intracellular)
   Genes: FFONT_RS01570 [FFONT_0320] or FFONT_RS02985 [FFONT_0606]

Genes: FFONT_RS01570, FFONT_RS02985